Organism: Streptomyces himastatinicus ATCC 53653. Proteins placed by automatic annotation (unreviewed entries).

Member: purine-nucleoside phosphorylase (EC 2.4.2.1). Genes: SSOG_03472 (D9WN61)
  a purine D-ribonucleoside + phosphate = a purine nucleobase + alpha-D-ribose 1-phosphate [RHEA:19805]
Member: purine-nucleoside phosphorylase (EC 2.4.2.1). Genes: SSOG_05192 (D9WIC0)
  a purine 2'-deoxy-D-ribonucleoside + phosphate = a purine nucleobase + 2-deoxy-alpha-D-ribose 1-phosphate [RHEA:36431]

Pathway: purine nucleoside salvage (purine metabolism) in Streptomyces himastatinicus ATCC 53653.
